One subsystem of KBase model GCF_000340795.1, a genome-scale metabolic model of Candidatus Kinetoplastidibacterium desouzai TCC079E: 9 reactions and 6 genes.
The model file names no subsystems; reactions are grouped by the subsystem or pathway that their identifiers have in BiGG, VMH, KEGG or MetaCyc, so a group may be only a fragment of its pathway.

1. Nicotinamide amidohydrolase, EC 3.5.1.19, 3.5.1.4
   H2O + Nicotinamide → NH3 + Niacin  (cytosol)
   Genes: CDSE_RS00020

2. Nicotinate D-ribonucleotide:diphosphate phosphoribosyltransferase, EC 2.4.2.11
   PPi + Nicotinate ribonucleotide ⇌ PRPP + Niacin  (cytosol)
   Genes: CDSE_RS02490

3. Nicotinate-nucleotide:pyrophosphate phosphoribosyltransferase (carboxylating), EC 2.4.2.19
   H+ + PRPP + Quinolinate → CO2 + PPi + Nicotinate ribonucleotide  (cytosol)

4. ATP:nicotinamide-nucleotide adenylyltransferase, EC 2.7.7.1, 2.7.7.18
   ATP + Nicotinate ribonucleotide ⇌ PPi + Deamido-NAD  (cytosol)
   Genes: CDSE_RS01105

5. Deamido-NAD+:L-glutamine amido-ligase (AMP-forming), EC 6.3.5.1
   H2O + ATP + L-Glutamine + Deamido-NAD → NAD + PPi + AMP + L-Glutamate + 2 H+  (cytosol)
   Genes: CDSE_RS01635

6. deamido-NAD+:ammonia ligase (AMP-forming), EC 6.3.1.5, 6.3.5.1
   ATP + NH3 + Deamido-NAD → NAD + PPi + AMP + 2 H+  (cytosol)
   Genes: CDSE_RS01635

7. NADPH:NAD+ oxidoreductase (B-specific), EC 1.6.1.1, 1.6.1.2, 1.6.1.3
   NAD + NADPH ⇌ NADH + NADP  (cytosol)
   Genes: CDSE_RS00245

8. ATP:NAD+ 2'-phosphotransferase, EC 2.7.1.23
   ATP + NAD ⇌ NADP + ADP + H+  (cytosol)
   Genes: CDSE_RS02775

9. glycerone phosphate:iminosuccinate alkyltransferase (cyclizing), EC 2.5.1.72
   Glycerone-phosphate + Iminoaspartate → 2 H2O + Phosphate + Quinolinate  (cytosol)

Subsystem: Nicotinate and nicotinamide metabolism